Alpha-ribazole biosynthesis in Porphyromonas gulae

Class: Nucleoside biosynthesis. Proteins placed by automatic annotation (unreviewed entries).

Sub-pathway: alpha-ribazole from 5,6-dimethylbenzimidazole
Step 1 of 2: nicotinate-nucleotide--dimethylbenzimidazole phosphoribosyltransferase (EC 2.4.2.21). Genes: cobT (HR15_04455, A0A0A2F0B5)
  5,6-dimethylbenzimidazole + nicotinate beta-D-ribonucleotide = alpha-ribazole 5'-phosphate + nicotinate + H(+) [RHEA:11196]
